Gut microbiome atlas model msp_0548, a genome-scale metabolic model of unclassified Lachnospiraceae (metagenomic species pangenome msp_0548): subsystems with one or two reactions
The model file names no subsystems; reactions are grouped by the subsystem or pathway that their identifiers have in BiGG, VMH, KEGG or MetaCyc, so a group may be only a fragment of its pathway.

- H2O + PPi -> 2 Phosphate + 2 H+ in the cytosol. Pyrophosphate phosphohydrolase (EC 3.6.1.1), no gene assigned.
Subsystem: (aminomethyl)phosphonate degradation

- H2O + N-(6-Aminohexanoyl)-6-aminohexanoate <-> 2 Epsilcapramine in the cytosol. N-(6-Aminohexanoyl)-6-aminohexanoate amidohydrolase (EC 3.5.1.46), no gene assigned.
Subsystem: nylon-6 oligomer degradation

- NAD + CoA + Pyruvate -> NADH + CO2 + Acetyl-CoA in the cytosol. pyruvate:NAD+ 2-oxidoreductase (CoA-acetylating) (EC 1.2.4.1, 1.8.1.4, 2.3.1.12, 1.2.1.51), no gene assigned.
Subsystem: pyruvate fermentation to acetate and lactate I

- CoA + Acetoacetyl-CoA -> 2 Acetyl-CoA in the cytosol. Acetyl-CoA:acetyl-CoA C-acetyltransferase (EC 2.3.1.16, 2.3.1.9), no gene assigned.
- NADH + H+ + RCHO -> NAD + 1-Alcohol in the cytosol. primary_alcohol:NAD+ oxidoreductase (EC 1.1.1.1, 1.1.1.71), no gene assigned.
Subsystem: Fatty Acid Degradation

- H2O + Glucose-1-phosphate -> Phosphate + D-Glucose + H+ in the cytosol. D-Glucose-1-phosphate phosphohydrolase (EC 3.1.3.10), no gene assigned.
Subsystem: glucose and glucose-1-phosphate degradation

- H2O + GTP -> Formate + H+ + 7,8-Dihydroneopterin 3'-triphosphate in the cytosol. GTP 7,8-8,9-dihydrolase (EC 3.5.4.16), no gene assigned.
Subsystem: superpathway of chorismate metabolism

- MTTL + O-Acetyl-L-homoserine -> Acetate + L-Methionine + H+ in the cytosol. O-Acetyl-L-homoserine acetate-lyase (adding methanethiol) (EC 2.5.1.49, 4.2.99.10), no gene assigned.
Subsystem: S-methyl-5-thio-alpha-D-ribose 1-phosphate degradation II

- O2 + L-Tryptophan -> H2O + CO2 + Indole-3-acetamide in the cytosol. L-Tryptophan:oxygen 2-oxidoreductase(decarboxylating) (EC 1.13.12.3), no gene assigned.
- 2 H2O + 3-Indoleacetonitrile <-> NH3 + Indoleacetate in the cytosol. 3-Indoleacetonitrile aminohydrolase (EC 3.5.5.1), no gene assigned.
Subsystem: Tryptophan metabolism

- D-Glucose + D-Fructose -> Gluconolactone + Sorbitol in the cytosol. D-Glucose:D-fructose oxidoreductase (EC 1.1.99.28), no gene assigned.
Subsystem: sorbitol biosynthesis II

- Phosphoenolpyruvate + Glycerone -> Pyruvate + Glycerone-phosphate in the cytosol. Phosphoenolpyruvate:glycerone phosphotransferase (EC 2.7.1.121), no gene assigned.
Subsystem: glycerol degradation V

- PPi + Biotinyl-5-AMP -> ATP + H+ + BIOT in the cytosol. Biotin:CoA ligase (AMP-forming) (EC 6.2.1.11, 6.3.4.9, 6.3.4.10, 6.3.4.11, 6.3.4.15), no gene assigned.
- Biotinyl-5-AMP + Apo-[carboxylase] -> AMP + Holo-[carboxylase] in the cytosol. Biotinyl-5'-AMP:apo-[carboxylase] ligase (AMP-forming) (EC 6.3.4.9, 6.3.4.10, 6.3.4.11, 6.3.4.15), no gene assigned.
Subsystem: Biotin metabolism

- CoA + 3-Oxohexanoyl-CoA -> Acetyl-CoA + Butyryl-CoA in the cytosol. Acetyl-CoA:acetyl-CoA C-acetyltransferase (EC 2.3.1.9, 2.3.1.16), no gene assigned.
- H2O + Palmitoyl-CoA -> CoA + H+ + Palmitate in the cytosol. Palmitoyl-CoA hydrolase (EC 3.1.2.2, 3.1.2.22), no gene assigned.
Subsystem: Fatty acid elongation

- H2O + NAD + p-Hydroxybenzaldehyde -> NADH + 2 H+ + 4-Hydroxybenzoate in the cytosol. 4-hydroxybenzaldehyde:NAD+ oxidoreductase (EC 1.2.1.28, 1.2.1.64, 1.2.1.67), no gene assigned.
Subsystem: Toluene degradation

- HMG-CoA <-> Acetyl-CoA + Acetoacetate in the cytosol. (S)-3-Hydroxy-3-methylglutaryl-CoA acetoacetate-lyase (EC 4.1.3.4), no gene assigned.
Subsystem: Synthesis and degradation of ketone bodies

- UDP-galactose + Undecaprenylphosphate <-> UMP + alpha-D-Galactosyl-diphosphoundecaprenol in the cytosol. UDP galactose:undecaprenyl-phosphate galactose phosphotransferase (EC 2.7.8.6), no gene assigned.
Subsystem: succinoglycan biosynthesis

- NADH + H+ + 5-Dehydrogluconate -> NAD + GLCN in the cytosol. D-Gluconate:NAD+ 5-oxidoreductase (EC 1.1.1.69), no gene assigned.
- NADPH + H+ + 5-Dehydrogluconate -> NADP + GLCN in the cytosol. D-Gluconate:NADP+ 5-oxidoreductase (EC 1.1.1.69), no gene assigned.
Subsystem: L-idonate degradation

- ATP + Sedoheptulose7-phosphate -> ADP + Sedoheptulose 1,7-bisphosphate in the cytosol. ATP:Sedoheptulose 7-phosphate 1-phosphotransferase (EC 2.7.1.11), no gene assigned.
Subsystem: sedoheptulose bisphosphate bypass

- Pyruvate + L-Aspartate4-semialdehyde -> 2 H2O + H+ + Dihydrodipicolinate in the cytosol. L-Aspartate-4-semialdehyde hydro-lyase (adding pyruvate and (EC 4.2.1.52), no gene assigned.
Subsystem: L-lysine biosynthesis I

- NADPH + H+ + l-Menthone -> NADP + (+)-Neomenthol in the cytosol. (+)-neomenthol:NADP+ oxidoreductase (EC 1.1.1.208), no gene assigned.
Subsystem: Monoterpenoid biosynthesis

- ATP + CoA + H+ + 4-Hydroxyphenylacetate -> PPi + AMP + 4-Hydroxyphenylacetyl-CoA in the cytosol. 4-Hydroxyphenylacetate:CoA ligase (AMP-forming) (EC 6.2.1.30, 6.2.1.-), no gene assigned.
- NADH + H+ + 3,4-Dihydroxymandelaldehyde -> NAD + 3,4-Dihydroxyphenylethyleneglycol in the cytosol. 3,4-Dihydroxyphenylethyleneglycol:NAD+ oxidoreductase (EC 1.1.1.1), no gene assigned.
Subsystem: Tyrosine metabolism

- 2-Oxoglutarate + dTDP-4-amino-4,6-dideoxy-D-glucose -> L-Glutamate + dTDP-4-oxo-6-deoxy-D-glucose in the cytosol. dTDP-4-amino-4,6-dideoxy-D-glucose:2-oxoglutarate aminotransferase (EC 2.6.1.33), no gene assigned.
Subsystem: Polyketide sugar unit biosynthesis

- NADH + H+ + D-Lactaldehyde -> NAD + (R)-1,2-Propanediol in the cytosol. (R)-Propane-1,2-diol:NAD+ oxidoreductase (EC 1.1.1.77), no gene assigned.
Subsystem: methylglyoxal degradation VI

- O-Acetyl-L-serine + Selenide <-> Acetate + H+ + Selenocysteine in the cytosol. O3-Acetyl-L-serine acetate-lyase (adding hydrogen sulfide) (EC 2.5.1.47), no gene assigned.
Subsystem: superpathway of seleno-compound metabolism

- H2O + 2-Oxepanone -> H+ + 6-Hydroxyhexanoate in the cytosol. epsilon-Caprolactone lactonohydrolase (EC 3.1.1.17), no gene assigned.
- H+ + N-Cyclohexylformamide <-> H2O + Cyclohexyl isocyanide in the cytosol. N-cyclohexylformamide hydro-lyase (EC 4.2.1.103), no gene assigned.
Subsystem: Caprolactam degradation

- H2O + NADP + 2,4-Diaminopentanoate <-> NADPH + NH3 + H+ + 2-Amino-4-oxopentanoate in the cytosol. D-threo-2,4-diaminopentanoate:NADP+ oxidoreductase(phosphorylating) (EC 1.2.1.12, 1.4.1.12), no gene assigned.
Subsystem: D-Arginine and D-ornithine metabolism

- 2-Oxoglutarate + dTDP-4-amino-4,6-dideoxy-D-galactose -> L-Glutamate + dTDP-4-oxo-6-deoxy-D-glucose in the cytosol. dTDP-4-amino-4,6-dideoxy-D-galactose:2-oxoglutarate aminotransferase (EC 2.6.1.59, 2.6.1.33), no gene assigned.
Subsystem: enterobacterial common antigen biosynthesis

- H2O + 3-Ketolactose -> beta-D-Glucose + 3-Keto-beta-D-galactose in the cytosol. 3-Ketolactose galactohydrolase (EC 3.2.1.23), no gene assigned.
Subsystem: lactose degradation II

- H2O + beta-D-Glucosyl-2-coumarinate -> D-Glucose + 2-Coumarinate in the cytosol. beta-D-Glucosyl-2-coumarinate glucohydrolase (EC 3.2.1.21), no gene assigned.
- S-Adenosyl-L-methionine + 5-Hydroxyferuloyl-CoA <-> S-Adenosyl-homocysteine + H+ + Sinapoyl-CoA in the cytosol. S-adenosyl-L-methionine:caffeoyl-CoA 3-O-methyltransferase (EC 2.1.1.104), no gene assigned.
Subsystem: Phenylpropanoid biosynthesis

- H2O + 2-Hydroxy-6-oxoocta-2,4,7-trienoate -> H+ + Acrylate + Oxopent-4-enoate in the cytosol. 2-Hydroxy-6-oxoocta-2,4,7-trienoate formylhydrolase (EC 3.7.1.9), no gene assigned.
- NH3 + PACT -> 2 H2O + H+ + Benzyl cyanide in the cytosol. phenylacetonitrile aminohydrolase (EC 3.5.5.1), no gene assigned.
Subsystem: Styrene degradation

- 2 H2O + Cyanobenzene <-> NH3 + Benzoate in the cytosol. Nitrile aminohydrolase (EC 3.5.5.1), no gene assigned.
- Acetyl-CoA + 3-Hydroxy-5-oxohexanoate <-> Acetate + 3-Hydroxy-5-oxohexanoyl-CoA in the cytosol. 3-hydroxy-5-oxohexanoyl-CoA:acetate CoA-transferase (EC 2.8.3.8), no gene assigned.
Subsystem: Aminobenzoate degradation

- NADH + FMN + H+ -> NAD + FMNH2 in the cytosol. FMNH2:NAD+ oxidoreductase (EC 1.5.1.29), no gene assigned.
- NADPH + FMN + H+ -> NADP + FMNH2 in the cytosol. FMNH2:NADP+ oxidoreductase (EC 1.5.1.29), no gene assigned.
Subsystem: Butirosin and neomycin biosynthesis

- H2O + Polyneuridine aldehyde <-> CO2 + Methanol + 16-Epivellosimine in the cytosol. polyneuridine aldehyde hydrolase (decarboxylating) (EC 3.1.1.78), no gene assigned.
Subsystem: Indole alkaloid biosynthesis

- H2O + 2-Hydroxy-5-methyl-cis,cis-muconic semialdehyde -> Formate + H+ + 2-Hydroxy-cis-hex-2,4-dienoate in the cytosol. 2-Hydroxy-5-methyl-cis,cis-muconic-semialdehyde formylhydrolase (EC 3.7.1.9), no gene assigned.
Subsystem: Xylene degradation

- ribose-5-phosphate + Aminofructose 6-phosphate -> Sedoheptulose7-phosphate + Iminoerythrose 4-phosphate in the cytosol. sedoheptulose-7-phosphate:D-glyceraldehyde-3-phosphate (EC 2.2.1.1), no gene assigned.
Subsystem: Biosynthesis of ansamycins

- NADH + H+ + 1-Naphthaldehyde -> NAD + 1-Naphthalenemethanol in the cytosol. alcohol:NAD+ oxidoreductase (EC 1.1.1.1), no gene assigned.
- NADH + H+ + 2-Naphthaldehyde -> NAD + (2-Naphthyl)methanol in the cytosol. alcohol:NAD+ oxidoreductase (EC 1.1.1.1), no gene assigned.
Subsystem: Naphthalene degradation

- GDP-4-dehydro-D-rhamnose <-> GDP-4-keto-6-L-deoxygalactose in the cytosol. rxn04865 (EC 1.1.1.271), no gene assigned.
Subsystem: colanic acid building blocks biosynthesis

- S-Adenosyl-homocysteine + H+ + Precorrin 2 -> S-Adenosyl-L-methionine + Precorrin 1 in the cytosol. S-adenosyl-L-methionine:precorrin-1 C-methyltransferase (EC 2.1.1.107), no gene assigned.
- S-Adenosyl-homocysteine + H+ + Precorrin 1 -> S-Adenosyl-L-methionine + UroporphyrinogenIII in the cytosol. S-adenosyl-L-methionine:uroporphyrinogen-III C-methyltransferase (EC 2.1.1.107), no gene assigned.
Subsystem: adenosylcobalamin biosynthesis II (aerobic)

- Phosphate + H+ + 2-alpha-D-Glucosyl-D-glucose <-> D-Glucose + beta-D-Glucose 1-phosphate in the cytosol. 2-alpha-D-glucosyl-D-glucose:phosphate beta-D-glucosyltransferase (EC 2.4.1.230), no gene assigned.
Subsystem: kojibiose degradation

- NAD + Tetrahydropteridine -> NADH + H+ + Dihydropteridine in the cytosol. 5,6,7,8-tetrahydropteridine:NADH+ oxidoreductase (EC 1.5.1.34), no gene assigned.
- NADP + Tetrahydropteridine -> NADPH + H+ + Dihydropteridine in the cytosol. 5,6,7,8-tetrahydropteridine:NADPH+ oxidoreductase (EC 1.5.1.34), no gene assigned.
Subsystem: tetrahydropteridine recycling

- ATP + CoA + H+ + Myristic acid -> PPi + AMP + Myristoyl-CoA in the cytosol. fatty-acid--CoA ligase (tetradecanoate) (EC 6.2.1.3), no gene assigned.
Subsystem: long-chain fatty acid activation

- NAD + H2 -> NADH + H+ in the cytosol. Hydrogen:NAD+ oxidoreductase (EC 1.12.1.2), no gene assigned.
Subsystem: hydrogen oxidation II (aerobic, NAD)

- GDP-mannose + Dolichyl phosphate <-> GDP + Dolichyl phosphate D-mannose in the cytosol. GDPmannose:dolichyl-phosphate O-beta-D-mannosyltransferase (EC 2.4.1.83), no gene assigned.
Subsystem: N-Glycan biosynthesis

- S-Ribosylhomocysteine -> Homocysteine + 4-5-dihydroxy-2-3-pentanedione in the cytosol. S-(5-deoxy-D-ribos-5-yl)-L-homocysteine homocysteine-lyase (EC 4.4.1.21), no gene assigned.
Subsystem: S-adenosyl-L-methionine cycle I

- Acyl-CoA + 1-Alkyl-sn-glycero-3-phosphate -> CoA + 2-Acyl-1-alkyl-sn-glycero-3-phosphate in the cytosol. Acetyl-CoA:1-alkyl-sn-glycero-3-phosphate 2-O-acetyltransferase (EC 2.3.1.51), no gene assigned.
Subsystem: Ether lipid metabolism

- H2O + GM2 -> N-Acetyl-D-chondrosamine + GM3 in the cytosol. N-Acetyl-D-galactosaminyl-(N-acetylneuraminyl)-D-galactosyl-D- (EC 3.2.1.52), no gene assigned.
Subsystem: Glycosphingolipid biosynthesis - ganglio series

- H2O + Penam -> H+ + Penicilloic acid in the cytosol. Penicillin hydrolase (EC 3.5.2.6), no gene assigned.
Subsystem: Penicillin and cephalosporin biosynthesis

- NADP + H2 -> NADPH + H+ in the cytosol. hydrogen:NADP+ oxidoreductase (EC 1.12.1.2), no gene assigned.
Subsystem: hydrogen oxidation III (anaerobic, NADP)

- 2 ATP + NH3 + H2CO3 -> 2 ADP + Phosphate + H+ + Carbamoylphosphate in the cytosol. rxn07456 (EC 6.3.5.5), no gene assigned.
Subsystem: UREA CYCLE

- H2O + Ala-Ala <-> 2 D-Alanine in the cytosol. D-Ala-D-Ala dipeptidase (EC 3.4.13.22, 3.4.17.14), no gene assigned.
Subsystem: vancomycin resistance I

- H2O + L-Galactose 1-phosphate -> Phosphate + H+ + L-Galactose in the cytosol. rxn07489 (EC 3.1.3.-), no gene assigned.
Subsystem: Ascorbate and aldarate metabolism

- NADH + H+ + (2E)-Hexadecenoyl-[acp] -> NAD + Palmitoyl-ACP in the cytosol. enoyl-[acyl-carrier-protein] reductase (NADH) (n-C16:0) (EC 1.3.1.9), no gene assigned.
- H2O + Palmitoyl-ACP -> H+ + Palmitate + ACP in the cytosol. fatty-acyl-ACP hydrolase (EC 3.1.2.14), no gene assigned.
Subsystem: superpathway of fatty acid biosynthesis II (plant)

- NADPH + H+ + 2-Aceto-2-hydroxybutanoate -> NADP + 2,3-Dihydroxy-3-methylvalerate in the cytosol. ketol-acid reductoisomerase (2-Acetolactate) (EC 1.1.1.86), no gene assigned.
Subsystem: superpathway of branched chain amino acid biosynthesis

- Acetyl-CoA + Spermidine -> CoA + H+ + N1-Acetylspermidine in the cytosol. Spermidine acetyltransferase (EC 2.3.1.57), no gene assigned.
Subsystem: spermine and spermidine degradation I

- Glycerol-3-phosphate + strcoa -> CoA + 1-octadecanoyl-sn-glycerol 3-phosphate in the cytosol. stearoyl-glycerol-3-phosphate O-acyltransferase (EC 2.3.1.15), no gene assigned.
Subsystem: superpathway of phospholipid biosynthesis I (bacteria)

- H2O + Luteolin 7-O-[beta-D-glucuronosyl-(1->2)-beta-D-glucuronide]-4'-O-beta-D- glucuronide -> Glucuronate + Luteolin 7-O-beta-D-diglucuronide in the cytosol. beta-D-glucuronoside glucuronosohydrolase (EC 3.2.1.31), no gene assigned.
Subsystem: Flavone and flavonol biosynthesis

- GSH + Aldophosphamide <-> H2O + 4-Glutathionyl cyclophosphamide in the cytosol. aldophosphamide:glutathione R-transferase (EC 2.5.1.18), no gene assigned.
Subsystem: Drug metabolism - cytochrome P450

- GSH + R-CN <-> H+ + HCN + R-S-Glutathione in the cytosol. Glutathione S-transferase (EC 2.5.1.18), no gene assigned.
Subsystem: Fluorobenzoate degradation

- H2O + O2 + S-Sulfanylglutathione -> GSH + Sulfite in the cytosol. S-sulfanylglutathione:oxygen oxidoreductase (EC 1.13.11.18), no gene assigned.
Subsystem: sulfide oxidation III (persulfide dioxygenase)

- NADP + L-Sorbosonate <-> NADPH + H+ + 2,5-diketo-D-gluconate in the cytosol. 2-dehydro-L-idonate:NADP+ 5-oxidoreductase (EC 1.1.1.274), no gene assigned.
Subsystem: ketogluconate metabolism

- H2O + (4S,7R)-4-Isopropenyl-7-methyl-2-oxo-oxepanone -> (3S)-6-Hydroxy-3-isopropenyl-heptanoate in the cytosol. 4-isopropenyl-7-methyloxepan-2-one lactonohydrolase (EC 3.1.1.83), no gene assigned.
Subsystem: Limonene and pinene degradation

- ADP [cytosol] + Phosphate [cytosol] + 4 H+ [extracellularC] -> H2O [cytosol] + ATP [cytosol] + 3 H+ [cytosol]. ATP synthase (four protons for one ATP) (periplasm) (EC 3.6.3.14, 7.1.2.2), no gene assigned.
Subsystem: ATP biosynthesis

- ADP + Phosphate + Isovaleryl-CoA -> ATP + CoA + Isovaleric acid in the cytosol. 4-Methyl-2-oxopentanoate:NAD+ oxidoreductase (EC 1.2.1.25), no gene assigned.
Subsystem: L-leucine degradation I